Amino sugar and nucleotide sugar metabolism - Dolichospermum sp. UHCC 0315A
KEGG pathway dou00520
Organism: Dolichospermum sp. UHCC 0315A (Prokaryotes > Bacteria > Cyanobacteriota > Dolichospermum)
Projected from a reference pathway through KEGG orthologs, so not all of it need apply to this organism.
Class: Metabolism > Glycan biosynthesis and metabolism

UDP-MurNAc biosynthesis, Fru-6P => UDP-MurNAc (module M00995, complete in this genome):
Step 1: D-Fructose 6-phosphate => D-Glucosamine 6-phosphate. L-Glutamine + D-Fructose 6-phosphate <=> L-Glutamate + D-Glucosamine 6-phosphate (R00768, EC 2.6.1.16). Catalysed by glutamine---fructose-6-phosphate transaminase (isomerizing): glmS (BMF77_00442).
Step 2: D-Glucosamine 6-phosphate <=> alpha-D-Glucosamine 1-phosphate. alpha-D-Glucosamine 1-phosphate <=> D-Glucosamine 6-phosphate (R02060, EC 5.4.2.10). Catalysed by phosphoglucosamine mutase: glmM_1 (BMF77_03297).
Step 3: alpha-D-Glucosamine 1-phosphate => N-Acetyl-alpha-D-glucosamine 1-phosphate. Acetyl-CoA + alpha-D-Glucosamine 1-phosphate <=> CoA + N-Acetyl-alpha-D-glucosamine 1-phosphate (R05332, EC 2.3.1.157). Catalysed by bifunctional UDP-N-acetylglucosamine pyrophosphorylase / glucosamine-1-phosphate N-acetyltransferase: glmU (BMF77_04376).
Step 4: N-Acetyl-alpha-D-glucosamine 1-phosphate => UDP-N-acetyl-alpha-D-glucosamine. UTP + N-Acetyl-alpha-D-glucosamine 1-phosphate <=> Diphosphate + UDP-N-acetyl-alpha-D-glucosamine (R00416, EC 2.7.7.23). Catalysed by bifunctional UDP-N-acetylglucosamine pyrophosphorylase / glucosamine-1-phosphate N-acetyltransferase: glmU.
Step 5: UDP-N-acetyl-alpha-D-glucosamine => UDP-N-acetyl-3-(1-carboxyvinyl)-D-glucosamine. Phosphoenolpyruvate + UDP-N-acetyl-alpha-D-glucosamine <=> UDP-N-acetyl-3-(1-carboxyvinyl)-D-glucosamine + Orthophosphate (R00660, EC 2.5.1.7). Catalysed by UDP-N-acetylglucosamine 1-carboxyvinyltransferase: murAA (BMF77_01225).
Step 6: UDP-N-acetyl-3-(1-carboxyvinyl)-D-glucosamine => UDP-N-acetylmuramate. UDP-N-acetylmuramate + NAD+ <=> UDP-N-acetyl-3-(1-carboxyvinyl)-D-glucosamine + NADH + H+ (R03191, EC 1.3.1.98). Catalysed by UDP-N-acetylmuramate dehydrogenase: murB (BMF77_04215). Alternatively: UDP-N-acetylmuramate + NADP+ <=> UDP-N-acetyl-3-(1-carboxyvinyl)-D-glucosamine + NADPH + H+ (R03192, EC 1.3.1.98). Catalysed by UDP-N-acetylmuramate dehydrogenase: murB.

GDP-Man biosynthesis, Fru-6P => GDP-Man (module M01000, complete in this genome):
Step 1: D-Fructose 6-phosphate <=> D-Mannose 6-phosphate. D-Mannose 6-phosphate <=> D-Fructose 6-phosphate (R00772, EC 5.3.1.8). Catalysed by mannose-6-phosphate isomerase: algA_2 (BMF77_02712).
Step 2: D-Mannose 6-phosphate <=> D-Mannose 1-phosphate (R01818, EC 5.4.2.8). Catalysed by mannose-1-phosphate guanylyltransferase / phosphomannomutase: hddC_2 (BMF77_00601).
Step 3: D-Mannose 1-phosphate <=> GDP-mannose. GTP + D-Mannose 1-phosphate <=> Diphosphate + GDP-mannose (R00885, EC 2.7.7.13). Catalysed by mannose-1-phosphate guanylyltransferase: hddC_1 (BMF77_00249); mannose-1-phosphate guanylyltransferase: algA_1 (BMF77_00149); mannose-1-phosphate guanylyltransferase / phosphomannomutase: hddC_2.

UDP-GlcA/GalA biosynthesis, UDP-Glc => UDP-GlcA => UDP-GalA (module M00999, complete in this genome):
Step 1: UDP-glucose => UDP-glucuronate. UDP-glucose + H2O + 2 NAD+ <=> UDP-glucuronate + 2 NADH + 2 H+ (R00286, EC 1.1.1.22). Catalysed by UDPglucose 6-dehydrogenase: tuaD (BMF77_00921).
Step 2: UDP-glucuronate <=> UDP-D-galacturonate (R01385, EC 5.1.3.6). Catalysed by UDP-glucuronate 4-epimerase: wbgU (BMF77_02846).

UDP-Glc biosynthesis, Glc => UDP-Glc (module M00549, partly present):
Step 1: alpha-D-Glucose => alpha-D-Glucose 6-phosphate. ATP + alpha-D-Glucose <=> ADP + alpha-D-Glucose 6-phosphate (R01786, EC 2.7.1.2). Catalysed by glucokinase: glk (BMF77_00652); glucokinase: glkA_1 (BMF77_00720), glkA_2 (BMF77_03017).
Step 2: alpha-D-Glucose 6-phosphate <=> D-Glucose 1-phosphate. Reaction R00959. No gene is listed for this step.
Step 3: D-Glucose 1-phosphate <=> UDP-glucose. UTP + D-Glucose 1-phosphate <=> Diphosphate + UDP-glucose (R00289, EC 2.7.7.9). Catalysed by UTP---glucose-1-phosphate uridylyltransferase: hddC_1.

Further reactions:
- 1,6-Anhydro-N-acetyl-beta-muramate => N-Acetylmuramic acid 6-phosphate. ATP + 1,6-Anhydro-N-acetyl-beta-muramate + H2O <=> ADP + N-Acetylmuramic acid 6-phosphate (R12755, EC 2.7.1.170). Catalysed by anhydro-N-acetylmuramic acid kinase: anmK (BMF77_02185).
- UDP-glucuronate => UDP-D-xylose. UDP-glucuronate <=> UDP-D-xylose + CO2 (R01384, EC 4.1.1.35). Catalysed by UDP-glucuronate decarboxylase: BMF77_00922.
- UDP-glucose <=> UDP-alpha-D-galactose (R00291, EC 5.1.3.2). Catalysed by UDP-glucose 4-epimerase: galE_2 (BMF77_01045), galE_3 (BMF77_01246), BMF77_02693, rmd (BMF77_03117).
- D-Glucosamine 6-phosphate => D-Fructose 6-phosphate. D-Glucosamine 6-phosphate + H2O <=> D-Fructose 6-phosphate + Ammonia (R00765, EC 3.5.99.6). Catalysed by glucosamine-6-phosphate deaminase: nagB (BMF77_01136).
- UDP-N-acetyl-alpha-D-glucosamine <=> UDP-N-acetyl-D-mannosamine (R00420, EC 5.1.3.14). Catalysed by UDP-N-acetylglucosamine 2-epimerase (non-hydrolysing): mnaA (BMF77_02820).
- Chitin => N-Acetyl-D-glucosamine. Chitin + H2O <=> N-Acetyl-D-glucosamine + Chitin (R01206, EC 3.2.1.14). Catalysed by chitinase: BMF77_04967, BMF77_pa00049.
- N-Acetyl-D-mannosamine 6-phosphate <=> N-Acetyl-D-glucosamine 6-phosphate. N-Acetyl-D-glucosamine 6-phosphate <=> N-Acetyl-D-mannosamine 6-phosphate (R02087, EC 5.1.3.9). Catalysed by N-acylglucosamine-6-phosphate 2-epimerase: nanE (BMF77_00425).
- N-Acetyl-D-glucosamine 6-phosphate => D-Glucosamine 6-phosphate. N-Acetyl-D-glucosamine 6-phosphate + H2O <=> D-Glucosamine 6-phosphate + Acetate (R02059, EC 3.5.1.25). Catalysed by N-acetylglucosamine-6-phosphate deacetylase: nagA (BMF77_01848).
- Chitin => Chitobiose. Chitin + H2O <=> Chitobiose + Chitin (R02334, EC 3.2.1.14). Catalysed by chitinase: BMF77_04967, BMF77_pa00049.
- Chitobiose => N-Acetyl-D-glucosamine. Chitobiose + H2O <=> 2 N-Acetyl-D-glucosamine (R00022, EC 3.2.1.52). Catalysed by beta-N-acetylhexosaminidase: nagZ (BMF77_02862).
- N-Acetylmuramic acid 6-phosphate <=> N-Acetyl-D-glucosamine 6-phosphate. (R)-Lactate + N-Acetyl-D-glucosamine 6-phosphate <=> N-Acetylmuramic acid 6-phosphate + H2O (R08555, EC 4.2.1.126). Catalysed by N-acetylmuramic acid 6-phosphate etherase: murQ (BMF77_03153).
- alpha-D-Glucose 6-phosphate <=> beta-D-Fructose 6-phosphate (R02740, EC 5.3.1.9). Catalysed by glucose-6-phosphate isomerase: pgi (BMF77_02602).
- alpha-D-Glucose 6-phosphate <=> D-Fructose 6-phosphate (R13199, EC 5.3.1.9). Catalysed by glucose-6-phosphate isomerase: pgi.
- D-Glucose 1-phosphate <=> ADP-glucose. ATP + D-Glucose 1-phosphate <=> Diphosphate + ADP-glucose (R00948, EC 2.7.7.27). Catalysed by glucose-1-phosphate adenylyltransferase: glgC (BMF77_02459).
- D-Glucose 1-phosphate <=> CDP-glucose. CTP + D-Glucose 1-phosphate <=> Diphosphate + CDP-glucose (R00956, EC 2.7.7.33). Catalysed by glucose-1-phosphate cytidylyltransferase: rfbF (BMF77_00031).
- D-Glucose 1-phosphate => dTDP-glucose. dTTP + D-Glucose 1-phosphate <=> Diphosphate + dTDP-glucose (R02328, EC 2.7.7.24). Catalysed by glucose-1-phosphate thymidylyltransferase: rmlA (BMF77_03217).
- UDP-glucose => UDP-6-sulfoquinovose. UDP-glucose + Sulfite <=> UDP-6-sulfoquinovose + H2O (R05775, EC 3.13.1.1). Catalysed by UDP-sulfoquinovose synthase: rfbB (BMF77_01885).
- D-Fructose => D-Fructose 6-phosphate. ATP + D-Fructose <=> ADP + D-Fructose 6-phosphate (R00760, EC 2.7.1.4). Catalysed by fructokinase: iolC (BMF77_01294).

Modules complete in this genome:
- UDP-GlcNAc biosynthesis, prokaryotes, Fru-6P => UDP-GlcNAc (M00909)
- UDP-MurNAc biosynthesis, Fru-6P => UDP-MurNAc (M00995)
- UDP-GlcA/GalA biosynthesis, UDP-Glc => UDP-GlcA => UDP-GalA (M00999)
- GDP-Man biosynthesis, Fru-6P => GDP-Man (M01000)
